Organism: Mesorhizobium erdmanii. Proteins placed by automatic annotation (unreviewed entries).

Other members. Genes: acpP (EB233_23730, A0A4Q1V7S5), EB233_17565 (A0A6M7UIW6)

Pathway: KDO(2)-lipid A biosynthesis (glycolipid biosynthesis) in Mesorhizobium erdmanii.
